AGORA2 Escherichia coli ERR2221113: Thiamine metabolism
Organism: Escherichia coli ERR2221113
10 reactions and 9 genes.

1. 4-amino-5-hydroxymethyl-2-methylpyrimidine synthetase
   5-amino-1-(5-phospho-D-ribosyl)imidazole + H2O -> 4-Amino-5-hydroxymethyl-2-methylpyrimidine + glycolaldehyde + 0.5 O2 + phosphate  (cytosol)
   Genes: ERR2221113.contigs.RAST.CDS.143

2. hydroxymethylpyrimidine kinase (ATP), EC 2.7.1.49
   4-Amino-5-hydroxymethyl-2-methylpyrimidine + ATP -> 4-Amino-2-methyl-5-phosphomethylpyrimidine + ADP + H+  (cytosol)
   Genes: ERR2221113.contigs.RAST.CDS.3943

3. phosphomethylpyrimidine kinase, EC 2.7.4.7
   4-Amino-2-methyl-5-phosphomethylpyrimidine + ATP -> 2-Methyl-4-amino-5-hydroxymethylpyrimidine diphosphate + ADP  (cytosol)
   Genes: ERR2221113.contigs.RAST.CDS.3943

4. thiamine-phosphate diphosphorylase, EC 2.5.1.3
   2-Methyl-4-amino-5-hydroxymethylpyrimidine diphosphate + 4-Methyl-5-(2-phosphoethyl)-thiazole + H+ -> Diphosphate + Thiamin monophosphate  (cytosol)
   Genes: ERR2221113.contigs.RAST.CDS.144

5. Thiamin Phosphatase, EC 3.1.3.1, 3.1.3.100, 3.1.3.2
   H2O + Thiamin monophosphate -> phosphate + Thiamin  (cytosol)

6. thiamine kinase, EC 2.7.1.89
   ATP + Thiamin -> ADP + H+ + Thiamin monophosphate  (cytosol)
   Genes: ERR2221113.contigs.RAST.CDS.2890

7. thiamine-phosphate kinase, EC 2.7.4.16
   ATP + Thiamin monophosphate -> ADP + Thiamine diphosphate  (cytosol)
   Genes: ERR2221113.contigs.RAST.CDS.1646

8. 4-amino-2-methyl-5-phosphomethylpyrimidine synthetase
   5-amino-1-(5-phospho-D-ribosyl)imidazole + H2O + NAD+ -> 4-Amino-2-methyl-5-phosphomethylpyrimidine + 2 Formate + 3 H+ + NADH  (cytosol)

9. hydroxyethylthiazole kinase, EC 2.7.1.50
   4-Methyl-5-(2-hydroxyethyl)-thiazole + ATP -> 4-Methyl-5-(2-phosphoethyl)-thiazole + ADP + H+  (cytosol)
   Genes: ERR2221113.contigs.RAST.CDS.3944

10. thiazole phosphate synthesis
   ATP + L-cysteine + 1-deoxy-D-xylulose 5-phosphate + L-tyrosine -> 4-Hydroxy-benzyl alcohol + 4-Methyl-5-(2-phosphoethyl)-thiazole + L-alanine + AMP + CO2 + H2O + H+ + Diphosphate  (cytosol)
   Genes: unknown gene and ERR2221113.contigs.RAST.CDS.147 and ERR2221113.contigs.RAST.CDS.145 and unknown genes and ERR2221113.contigs.RAST.CDS.146

Genes: ERR2221113.contigs.RAST.CDS.143, ERR2221113.contigs.RAST.CDS.3944, ERR2221113.contigs.RAST.CDS.3943, ERR2221113.contigs.RAST.CDS.147, ERR2221113.contigs.RAST.CDS.145, ERR2221113.contigs.RAST.CDS.146, ERR2221113.contigs.RAST.CDS.2890, ERR2221113.contigs.RAST.CDS.1646, ERR2221113.contigs.RAST.CDS.144